EMBL GEMs Parageobacillus thermoglucosidasius DSM 2542: Aromatic Compounds Degradation, Toluene Pathway
Organism: Parageobacillus thermoglucosidasius DSM 2542
5 reactions and 5 genes.
The model file names no subsystems; reactions are grouped by the subsystem or pathway that their identifiers have in BiGG, VMH, KEGG or MetaCyc, so a group may be only a fragment of its pathway.

1. Catechol 2 3 dioxygenase (CAT23DOX), EC 1.13.11.2
   O2 + Catechol => 2-Hydroxymuconate semialdehyde  (cytosol)
   Genes: WP_013400631.1

2. 2 Hydroxymuconate semialdehyde (HMSD), EC 1.2.1.85
   H2O + Nicotinamide adenine dinucleotide + 2-Hydroxymuconate semialdehyde => 3 H+ + Nicotinamide adenine dinucleotide - reduced + 2-Hydroxymuconate  (cytosol)
   Genes: BCV53_RS14450

3. 4 oxalocrotonate tautomerase (4OT), EC 5.3.2.6
   2-Hydroxymuconate <=> 4-oxalocrotonate  (cytosol)
   Genes: BCV53_RS14455

4. 4 oxalocrotonate decarboxylase (4OD)
   H+ + 4-oxalocrotonate => CO2 + 2-Oxopent-4-enoate  (cytosol)
   Genes: trhA

5. 2 hydroxymuconic semi aldehyde (HMSH), EC 3.7.1.9
   H2O + 2-Hydroxymuconate semialdehyde => Formate + 2 H+ + 2-Oxopent-4-enoate  (cytosol)
   Genes: BCV53_RS14480